EMBL GEMs Clostridium glycyrrhizinilyticum JCM 13369: Polyprenyl Metabolism
Organism: Clostridium glycyrrhizinilyticum JCM 13369
3 reactions and 1 gene.
The model file names no subsystems; reactions are grouped by the subsystem or pathway that their identifiers have in BiGG, VMH, KEGG or MetaCyc, so a group may be only a fragment of its pathway.

reaction | equation | compartment | EC | gene rule | PMID
DPPS: Decaprenyl synthase | Farnesyl diphosphate + 7 Isopentenyl diphosphate → 7 Diphosphate + All trans Decaprenyl diphosphate | cytosol | 2.5.1.91 | WP_083460720.1 | -
UDPDPS: Undecaprenyl-diphosphate synthase | Isopentenyl diphosphate + All trans Decaprenyl diphosphate → Diphosphate + Undecaprenyl diphosphate | cytosol | - | WP_083460720.1 | -
MECDPDH: 2C-methyl-D-erythritol 2,4 cyclodiphosphate dehydratase | 2-C-methyl-D-erythritol 2,4-cyclodiphosphate + H+ → 1-hydroxy-2-methyl-2-(E)-butenyl 4-diphosphate + H2O | cytosol | - | - | -